MapMan bin: RNA processing > organelle machinery > pre-RNA splicing > plastidial RNA splicing > CFM-type splicing factor families > CRS2-CAF splicing factor complexes > component CRS2
Species: Lotus japonicus
Database: MapMan bin assignment (MapMan store resource 543)
Identifier: 16.6.1.1.1.2.1
Parent bin: RNA processing > organelle machinery > pre-RNA splicing > plastidial RNA splicing > CFM-type splicing factor families > CRS2-CAF splicing factor complexes

Genes assigned to this bin (1):
- lotjagi1g1v0548200
